MapMan bin: Lipid metabolism > glycerolipid biosynthesis > phosphatidylserine > base-exchange pathway > base-exchange-type phosphatidylserine synthase
Species: Saccharum spontaneum
Database: MapMan bin assignment (PLAZA 5.0)
Identifier: 5.2.6.1.1
Parent bin: Lipid metabolism > glycerolipid biosynthesis > phosphatidylserine > base-exchange pathway

Genes assigned to this bin (6):
- Sspon.07G0030270-1C
- Sspon.03G0018990-1A
- Sspon.07G0021900-1B
- Sspon.07G0002550-3C
- Sspon.03G0018990-3C
- Sspon.03G0018990-2B
